Nitrogen metabolism in Metarhizium hybridum

Class: Energy metabolism. Proteins placed by automatic annotation (unreviewed entries).

Member: glutamate synthase (NADH) (EC 1.4.1.14). Genes: MAN_03951 (A0A0B4F9F6)
  2 L-glutamate + NAD(+) = L-glutamine + 2-oxoglutarate + NADH + H(+) [RHEA:13753]
